# Pyruvate metabolism - Thermomonas carbonis
KEGG pathway tcn00620
Organism: Thermomonas carbonis (Prokaryotes > Bacteria > other Gammaproteobacteria > Thermomonas)
Derived from the reference map by orthology, which does not show that the pathway is active here.
Class: Metabolism > Carbohydrate metabolism

CAM (Crassulacean acid metabolism), dark (module M00168, complete in this genome)
1) Phosphoenolpyruvate + CO2 => Oxaloacetate. Orthophosphate + Oxaloacetate <=> H2O + Phosphoenolpyruvate + CO2 (R00345, EC 4.1.1.31). Catalysed by phosphoenolpyruvate carboxylase: ppc (H9L16_03675).
2) Oxaloacetate <=> (S)-Malate. (S)-Malate + NAD+ <=> Oxaloacetate + NADH + H+ (R00342, EC 1.1.1.37). Catalysed by malate dehydrogenase: H9L16_09330.

Further reactions
  Pyruvate + Thiamin diphosphate => 2-(alpha-Hydroxyethyl)thiamine diphosphate. Pyruvate + Thiamin diphosphate <=> 2-(alpha-Hydroxyethyl)thiamine diphosphate + CO2 (R00014, EC 1.2.4.1). Catalysed by pyruvate dehydrogenase E1 component: aceE (H9L16_03505).
  2-(alpha-Hydroxyethyl)thiamine diphosphate + Enzyme N6-(lipoyl)lysine <=> [Dihydrolipoyllysine-residue acetyltransferase] S-acetyldihydrolipoyllysine + Thiamin diphosphate (R03270, EC 1.2.4.1). Catalysed by pyruvate dehydrogenase E1 component: aceE.
  Enzyme N6-(dihydrolipoyl)lysine <=> Enzyme N6-(lipoyl)lysine. Enzyme N6-(dihydrolipoyl)lysine + NAD+ <=> Enzyme N6-(lipoyl)lysine + NADH + H+ (R07618, EC 1.8.1.4). Catalysed by dihydrolipoyl dehydrogenase: lpdA (H9L16_03280).
  (S)-Malate <=> Pyruvate + CO2. (S)-Malate + NADP+ <=> Pyruvate + CO2 + NADPH + H+ (R00216, EC 1.1.1.40). Catalysed by malate dehydrogenase (oxaloacetate-decarboxylating)(NADP+): H9L16_03525.
  Pyruvate <=> Phosphoenolpyruvate. ATP + Pyruvate + H2O <=> AMP + Phosphoenolpyruvate + Orthophosphate (R00199, EC 2.7.9.2). Catalysed by pyruvate, water dikinase: ppsA (H9L16_13370).
  Acetyl phosphate => Acetate. Acetyl phosphate + H2O <=> Acetate + Orthophosphate (R00317, EC 3.6.1.7). Catalysed by acylphosphatase: H9L16_08990.
  Acetate <=> Acetyl adenylate. ATP + Acetate <=> Diphosphate + Acetyl adenylate (R00316, EC 6.2.1.1). Catalysed by acetyl-CoA synthetase: acs (H9L16_04620).
  Acetyl adenylate <=> Acetyl-CoA. Acetyl adenylate + CoA <=> AMP + Acetyl-CoA (R00236, EC 6.2.1.1). Catalysed by acetyl-CoA synthetase: acs.
  Acetyl-CoA => Acetoacetyl-CoA. 2 Acetyl-CoA <=> CoA + Acetoacetyl-CoA (R00238, EC 2.3.1.9). Catalysed by acetyl-CoA C-acetyltransferase: H9L16_05860, H9L16_10260, H9L16_14390.
  Acetyl-CoA => (S)-Malate. (S)-Malate + CoA <=> Acetyl-CoA + H2O + Glyoxylate (R00472, EC 2.3.3.9). Catalysed by malate synthase: H9L16_04115.
  Acetyl-CoA => Malonyl-CoA. ATP + Acetyl-CoA + HCO3- <=> ADP + Orthophosphate + Malonyl-CoA (R00742, EC 6.4.1.2). Catalysed by acetyl-CoA carboxylase, biotin carboxylase subunit: accC (H9L16_02860); acetyl-CoA carboxylase carboxyl transferase subunit alpha: H9L16_00275; acetyl-CoA carboxylase carboxyl transferase subunit beta: H9L16_15140; acetyl-CoA carboxylase biotin carboxyl carrier protein: H9L16_02855.
  Acetyl-CoA => alpha-Isopropylmalate. alpha-Isopropylmalate + CoA <=> Acetyl-CoA + 3-Methyl-2-oxobutanoic acid + H2O (R01213, EC 2.3.3.13). Catalysed by 2-isopropylmalate synthase: H9L16_02625.
  Oxaloacetate <=> Phosphoenolpyruvate. GTP + Oxaloacetate <=> GDP + Phosphoenolpyruvate + CO2 (R00431, EC 4.1.1.32). Catalysed by phosphoenolpyruvate carboxykinase (GTP): H9L16_01790.
  Oxaloacetate <=> Phosphoenolpyruvate. ITP + Oxaloacetate <=> IDP + Phosphoenolpyruvate + CO2 (R00726, EC 4.1.1.32). Catalysed by phosphoenolpyruvate carboxykinase (GTP): H9L16_01790.
  (S)-Malate <=> Fumarate. (S)-Malate <=> Fumarate + H2O (R01082, EC 4.2.1.2). Catalysed by fumarate hydratase, class I: H9L16_14980; fumarate hydratase, class II: H9L16_12600.
  Ethanol <=> Acetaldehyde. Ethanol + NADP+ <=> Acetaldehyde + NADPH + H+ (R00746, EC 1.1.1.2). Catalysed by alcohol dehydrogenase (NADP+): H9L16_13630.
  Ethanol <=> Acetaldehyde. Ethanol + NAD+ <=> Acetaldehyde + NADH + H+ (R00754, EC 1.1.1.1). Catalysed by S-(hydroxymethyl)glutathione dehydrogenase / alcohol dehydrogenase: H9L16_03640.
  (R)-S-Lactoylglutathione => (R)-Lactate. (R)-S-Lactoylglutathione + H2O <=> Glutathione + (R)-Lactate (R01736, EC 3.1.2.6). Catalysed by hydroxyacylglutathione hydrolase: gloB (H9L16_10415).
  (R)-S-Lactoylglutathione <=> Methylglyoxal. (R)-S-Lactoylglutathione <=> Glutathione + Methylglyoxal (R02530, EC 4.4.1.5). Catalysed by lactoylglutathione lyase: H9L16_02470, H9L16_02825.

Modules complete in this genome
  CAM (Crassulacean acid metabolism), dark (M00168)
